Organism: Laceyella sacchari FBKL4.010, genome GCA_002893785.1 (Bacilli); 3 of 3 orthologous groups of one pathway present.

- ThrB, Homoserine kinase (COG0083; EC 2.7.1.39): C1X05_00565 (AUS07499.1, 306 aa)
- SrkA, Homoserine kinase (COG2334; EC 2.7.1.39): C1X05_01985 (AUS07718.1, 317 aa), C1X05_08565 (AUS08890.1, 331 aa)
- ThrC, Threonine synthase (COG0498; EC 4.2.3.1): C1X05_00570 (AUS07500.1, 355 aa), C1X05_04090 (AUS10360.1, 417 aa)

Pathway or system: Threonine biosynthesis.
